16bestgem Dictyota dichotoma MALE: 5-oxo-L-proline metabolism
Organism: Dictyota dichotoma
5 reactions and 11 genes.

1. RXN-19022
   γ-L-glutamyl 5-phosphate => 5-oxo-L-proline + phosphate + H+  (cytosol)

2. 5-Oxoproline amidohydrolase (ATP-hydrolysing)
   ATP + 5-oxo-L-proline + 2 H2O => H+ + L-glutamate + phosphate + ADP  (cytosol)
   Genes: (D_dichotoma_M_contig2347_7971_1) or (D_dichotoma_M_contig2144_7074_1) or (D_dichotoma_M_contig691_17791_1) or (D_dichotoma_M_contig270_9323_1) or (D_dichotoma_M_contig1143_1202_1)

3. glutaminyl-peptide cyclotransferase
   a [protein] with an N-terminal L-glutamine => a [protein] with an N-terminal 5-oxo-L-proline + ammonium  (cytosol)
   Genes: (D_dichotoma_M_contig2294_7732_1) or (D_dichotoma_M_contig901_19778_1)

4. 5-oxoprolyl-peptidase
   a [protein] with an N-terminal 5-oxo-L-proline + H2O => 5-oxo-L-proline + a peptide  (cytosol)
   Genes: (D_dichotoma_M_contig1299_2272_1) or (D_dichotoma_M_contig2055_6580_1) or (D_dichotoma_M_contig1910_5834_1 and D_dichotoma_M_contig1042_445_1) or (D_dichotoma_M_contig2055_6580_1 and D_dichotoma_M_contig1910_5834_1 and D_dichotoma_M_contig1042_445_1)

5. RXN-19146
   a [protein] with an N-terminal L-glutamate => a [protein] with an N-terminal 5-oxo-L-proline + H2O  (cytosol)

Genes: D_dichotoma_M_contig2347_7971_1, D_dichotoma_M_contig2144_7074_1, D_dichotoma_M_contig691_17791_1, D_dichotoma_M_contig270_9323_1, D_dichotoma_M_contig1143_1202_1, D_dichotoma_M_contig1299_2272_1, D_dichotoma_M_contig2055_6580_1, D_dichotoma_M_contig1910_5834_1, D_dichotoma_M_contig1042_445_1, D_dichotoma_M_contig2294_7732_1, D_dichotoma_M_contig901_19778_1